One subsystem of EMBL GEMs Vulgatibacter incomptus DSM 27710, a genome-scale metabolic model of Vulgatibacter incomptus DSM 27710: 3 reactions and 5 genes.
The model file names no subsystems; reactions are grouped by the subsystem or pathway that their identifiers have in BiGG, VMH, KEGG or MetaCyc, so a group may be only a fragment of its pathway.

1. Betaine-aldehyde dehydrogenase, EC 1.2.1.8
   Betaine aldehyde + H2O + Nicotinamide adenine dinucleotide => Glycine betaine + 2 H+ + Nicotinamide adenine dinucleotide - reduced  (cytosol)
   Genes: WP_050726662.1

2. Glycine-cleavage complex, EC 1.4.4.2
   Glycine + H+ + Lipoylprotein => CO2 + S Aminomethyldihydrolipoylprotein  (cytosol)

3. 2-Oxobutanoate dehydrogenase, cytosolic
   2-Oxobutanoate + Coenzyme A + Nicotinamide adenine dinucleotide => CO2 + Nicotinamide adenine dinucleotide - reduced + Propanoyl-CoA  (cytosol)
   Genes: WP_050726004.1 and WP_050726005.1 and WP_082342620.1 and WP_082343045.1

Subsystem: Glycine, serine and threonine metabolism